Organism: Allium sativum
Source: MapMan bin assignment (PLAZA 5.0)

Component psRPL1 (1):
Asa4G04564

Component psRPL12 (2):
Asa0G02709, Asa5G01676

Component psRPL14 (19):
Asa0G00123, Asa0G01350, Asa0G01642, Asa0G05631, Asa1G01136, Asa2G00677, Asa2G07516, Asa3G00213, Asa3G00845, Asa3G01561, Asa3G05062, Asa4G06590, Asa5G03892, Asa5G04350, Asa6G03732, Asa6G04108, Asa6G05851, Asa7G03841, Asa7G04712

Component psRPL15 (1):
Asa2G06675

Component psRPL17 (1):
Asa7G03139

Component psRPL18 (1):
Asa8G03330

Component psRPL19 (1):
Asa4G05053

Component psRPL21 (1):
Asa3G02702

Component psRPL22 (7):
Asa0G01347, Asa0G01645, Asa1G03653, Asa3G05064, Asa4G06501, Asa7G00524, Asa7G04329

Component psRPL23 (5):
Asa0G02614 Asa5G00508 Asa4G01993 Asa4G03324 Asa0G02612

Component psRPL24 (2):
Asa7G03813, Asa7G03822

Component psRPL27 (1):
Asa8G04567

Component psRPL28 (2):
Asa6G04758, Asa6G04765

Component psRPL31 (1):
Asa2G04205

Component psRPL34 (1):
Asa3G01550

Component psRPL3 (1):
Asa7G07218

Component psRPL35 (1):
Asa0G01577

Component psPSRP5 (1):
Asa4G04613

Component psRPL4 (2):
Asa0G05503, Asa3G04482

Component psRPL5 (1):
Asa7G00752

Component psRPL6 (1):
Asa4G00882

Component psRPL9 (1):
Asa4G05543

Component psRPL10 or mtRPL10 (3):
Asa3G04692 Asa7G03623 Asa2G05631

Component psRPL11 (1):
Asa2G02574

MapMan bin: Protein biosynthesis > organelle machinery > plastidial ribosome > large ribosomal subunit proteome
Identifier: 17.7.2.1
Parent bin: Protein biosynthesis > organelle machinery > plastidial ribosome
Child terms with annotated genes: Protein biosynthesis > organelle machinery > plastidial ribosome > large ribosomal subunit proteome > component psRPL1 (1); Protein biosynthesis > organelle machinery > plastidial ribosome > large ribosomal subunit proteome > component psRPL12 (2); Protein biosynthesis > organelle machinery > plastidial ribosome > large ribosomal subunit proteome > component psRPL14 (19); Protein biosynthesis > organelle machinery > plastidial ribosome > large ribosomal subunit proteome > component psRPL15 (1); Protein biosynthesis > organelle machinery > plastidial ribosome > large ribosomal subunit proteome > component psRPL17 (1); Protein biosynthesis > organelle machinery > plastidial ribosome > large ribosomal subunit proteome > component psRPL18 (1); Protein biosynthesis > organelle machinery > plastidial ribosome > large ribosomal subunit proteome > component psRPL19 (1); Protein biosynthesis > organelle machinery > plastidial ribosome > large ribosomal subunit proteome > component psRPL21 (1); Protein biosynthesis > organelle machinery > plastidial ribosome > large ribosomal subunit proteome > component psRPL22 (7); Protein biosynthesis > organelle machinery > plastidial ribosome > large ribosomal subunit proteome > component psRPL23 (5); Protein biosynthesis > organelle machinery > plastidial ribosome > large ribosomal subunit proteome > component psRPL24 (2); Protein biosynthesis > organelle machinery > plastidial ribosome > large ribosomal subunit proteome > component psRPL27 (1); Protein biosynthesis > organelle machinery > plastidial ribosome > large ribosomal subunit proteome > component psRPL28 (2); Protein biosynthesis > organelle machinery > plastidial ribosome > large ribosomal subunit proteome > component psRPL31 (1); Protein biosynthesis > organelle machinery > plastidial ribosome > large ribosomal subunit proteome > component psRPL34 (1); Protein biosynthesis > organelle machinery > plastidial ribosome > large ribosomal subunit proteome > component psRPL3 (1); Protein biosynthesis > organelle machinery > plastidial ribosome > large ribosomal subunit proteome > component psRPL35 (1); Protein biosynthesis > organelle machinery > plastidial ribosome > large ribosomal subunit proteome > component psPSRP5 (1); Protein biosynthesis > organelle machinery > plastidial ribosome > large ribosomal subunit proteome > component psRPL4 (2); Protein biosynthesis > organelle machinery > plastidial ribosome > large ribosomal subunit proteome > component psRPL5 (1); Protein biosynthesis > organelle machinery > plastidial ribosome > large ribosomal subunit proteome > component psRPL6 (1); Protein biosynthesis > organelle machinery > plastidial ribosome > large ribosomal subunit proteome > component psRPL9 (1); Protein biosynthesis > organelle machinery > plastidial ribosome > large ribosomal subunit proteome > component psRPL10 or mtRPL10 (3); Protein biosynthesis > organelle machinery > plastidial ribosome > large ribosomal subunit proteome > component psRPL11 (1)
